Pathway: Butanoate metabolism - Helicobacter mustelae
KEGG pathway hms00650
Organism: Helicobacter mustelae (Prokaryotes > Bacteria > Campylobacterota > Helicobacter)
Genes are placed on KEGG's reference pathway by orthology. The organism may not use every step.
Class: Metabolism > Carbohydrate metabolism

Reactions:
- Acetyl-CoA <=> Acetoacetyl-CoA. 2 Acetyl-CoA <=> CoA + Acetoacetyl-CoA (R00238, EC 2.3.1.9). Catalysed by acetyl-CoA C-acetyltransferase: atoB2 (HMU10780).
- Acetoacetate <=> (R)-3-Hydroxybutanoate. (R)-3-Hydroxybutanoate + NAD+ <=> Acetoacetate + NADH + H+ (R01361, EC 1.1.1.30). Catalysed by 3-hydroxybutyrate dehydrogenase: bdhA (HMU10830).
- Acetoacetate <=> Acetoacetyl-CoA. Succinyl-CoA + Acetoacetate <=> Succinate + Acetoacetyl-CoA (R00410, EC 2.8.3.5). Catalysed by 3-oxoacid CoA-transferase subunit A: scoA (HMU10790); 3-oxoacid CoA-transferase subunit B: lpsJ (HMU10800).
- Succinate <=> Fumarate. Quinone + Succinate <=> Hydroquinone + Fumarate (R02164, EC 1.3.5.1). Catalysed by succinate dehydrogenase flavoprotein subunit: frdA (HMU13890); succinate dehydrogenase iron-sulfur subunit: frdB (HMU13900); succinate dehydrogenase subunit C: frdC (HMU13880).
- Pyruvate => (S)-2-Acetolactate. (S)-2-Acetolactate + CO2 <=> 2 Pyruvate (R00226, EC 2.2.1.6). Catalysed by acetolactate synthase I/II/III large subunit: alsS (HMU11770); acetolactate synthase I/III small subunit: ilvH (HMU11780).
- Pyruvate => Acetyl-CoA. 2 Reduced ferredoxin + Acetyl-CoA + CO2 + 2 H+ <=> 2 Oxidized ferredoxin + Pyruvate + CoA (R01196, EC 1.2.7.1, 1.2.7.11). Catalysed by pyruvate ferredoxin oxidoreductase alpha subunit: HMU05420; pyruvate ferredoxin oxidoreductase beta subunit: HMU05430; pyruvate ferredoxin oxidoreductase delta subunit: HMU05410; pyruvate ferredoxin oxidoreductase gamma subunit: HMU05400; 2-oxoglutarate/2-oxoacid ferredoxin oxidoreductase subunit alpha: oorA (HMU04740); 2-oxoglutarate/2-oxoacid ferredoxin oxidoreductase subunit beta: oorB (HMU04730).
